Glycosphingolipid biosynthesis-ganglio series in Loxodonta africana
Subsystem of 9785 (GEMsforTrophicLevels), a genome-scale metabolic model of Loxodonta africana. It holds 37 reactions and 25 genes.

reaction | equation | compartment | EC | gene rule | PMID
(N-Acetylneuraminyl)-Galactosylglucosylceramide N-Acetylgalactosaminyltransferase | LacCer pool + UDP-N-acetyl-D-galactosamine → GA2 + H+ + UDP | cytosol | 2.4.1.92 | B4GALNT1 | -
Ganglioside Galactosyltransferase | GA2 + UDP-galactose → GA1 + H+ + UDP | cytosol | 2.4.1.62 | B3GALT4 | -
Beta-Galactoside Alpha-2, 3-Sialyltransferase | CMP-N-acetylneuraminate + GA1 → CMP + GM1b + H+ | cytosol | 2.4.99.4 | ST3GAL4 or ST3GAL2 or ST3GAL1 | -
HMR 0822 | CMP-N-acetylneuraminate + GM1b → CMP + GD1c + H+ | cytosol | 2.4.99.- | ST8SIA5 | -
HMR 0823 | CMP-N-acetylneuraminate + GM1b → CMP + GD1a + H+ | cytosol | 2.4.99.-, 2.4.99.7 | ST6GALNAC5 or ENSLAFG00000003495 or ST6GALNAC6 or ST6GALNAC4 | -
HMR_0838 | GD1a + H2O → GM1 + N-acetylneuraminate | cytosol | 3.2.1.18 | NEU2 or NEU3 or NEU1 or NEU4 | -
Beta-Galactosidase | GM1 + H2O → galactose + GM2 | cytosol | 3.2.1.23 | GLB1L and LCT and GLB1 and TMPPE | -
Beta-N-Acetylhexosaminidase | GM2 + H2O → GM3 + N-acetylgalactosamine | cytosol | 3.2.1.52 | HEXA or HEXB or HEXD | -
Exo-Alpha-Sialidase | GM3 + H2O → LacCer pool + N-acetylneuraminate | cytosol | 3.2.1.18 | NEU2 or NEU3 or NEU1 or NEU4 | -
Lactosylceramide Alpha-2, 3-Sialyltransferase | CMP-N-acetylneuraminate + LacCer pool → CMP + GM3 + H+ | cytosol | 2.4.99.9 | ST3GAL5 | -
(N-Acetylneuraminyl)-Galactosylglucosylceramide N-Acetylgalactosaminyltransferase | GM3 + UDP-N-acetyl-D-galactosamine → GM2 + H+ + UDP | cytosol | 2.4.1.92 | B4GALNT1 | -
Ganglioside Galactosyltransferase | GM2 + UDP-galactose → GM1 + H+ + UDP | cytosol | 2.4.1.62 | B3GALT4 | -
Beta-Galactoside Alpha-2, 3-Sialyltransferase | CMP-N-acetylneuraminate + GM1 → CMP + GD1a + H+ | cytosol | 2.4.99.4 | ST3GAL4 or ST3GAL2 or ST3GAL1 | -
HMR 0839 | CMP-N-acetylneuraminate + GD1a → CMP + GT1a + H+ | cytosol | 2.4.99.- | ST8SIA5 | -
Alpha-N-Acetylneuraminate Alpha-2, 8-Sialyltransferase | CMP-N-acetylneuraminate + GT1a → CMP + GQ1b + H+ | cytosol | 2.4.99.8 | ST8SIA1 | -
Exo-Alpha-Sialidase | GQ1b + H2O → GT1b + N-acetylneuraminate | cytosol | 3.2.1.18 | NEU2 or NEU3 or NEU1 or NEU4 | -
HMR_0845 | GT1b + H2O → GD1b + N-acetylneuraminate | cytosol | 3.2.1.18 | NEU2 or NEU3 or NEU1 or NEU4 | -
Beta-Galactoside Alpha-2, 3-Sialyltransferase | CMP-N-acetylneuraminate + GD1b → CMP + GT1b + H+ | cytosol | 2.4.99.4 | ST3GAL4 or ST3GAL2 or ST3GAL1 | -
HMR 0846 | CMP-N-acetylneuraminate + GT1b → CMP + GQ1b + H+ | cytosol | 2.4.99.- | ST8SIA5 | -
HMR 0848 | CMP-N-acetylneuraminate + GT1b → CMP + GQ1balpha + H+ | cytosol | 2.4.99.- | ST6GALNAC6 | -
HMR_0840 | CMP-N-acetylneuraminate + GD1a → CMP + GT1aalpha + H+ | cytosol | 2.4.99.- | ST6GALNAC6 | -
Alpha-N-Acetylneuraminate Alpha-2, 8-Sialyltransferase | CMP-N-acetylneuraminate + GD1a → CMP + GT1b + H+ | cytosol | 2.4.99.8 | ST8SIA1 | -
Alpha-N-Acetylneuraminate Alpha-2, 8-Sialyltransferase | CMP-N-acetylneuraminate + GM1 → CMP + GD1b + H+ | cytosol | 2.4.99.8 | ST8SIA1 | -
HMR_0850 | GM2 + H2O → GA2 + N-acetylneuraminate | cytosol | 3.2.1.18 | NEU2 or NEU3 or NEU1 or NEU4 | -
Beta-N-Acetylhexosaminidase | GA2 + H2O → LacCer pool + N-acetylgalactosamine | cytosol | 3.2.1.52 | HEXA or HEXB or HEXD | -
HMR_0928 | LacCer pool + PAPS ⇌ lactosylceramide sulfate + PAP | cytosol | 2.8.2.11 | GAL3ST1 | 1330860
Lactosylceramide Alpha-2, 3-Sialyltransferase | CMP-N-acetylneuraminate + GA2 → CMP + GM2 + H+ | cytosol | 2.4.99.9 | ST3GAL5 or ST6GALNAC2 | -
Alpha-N-Acetylneuraminate Alpha-2, 8-Sialyltransferase | CMP-N-acetylneuraminate + GM2 → CMP + GD2 + H+ | cytosol | 2.4.99.8 | ST8SIA1 | -
Ganglioside Galactosyltransferase | GD2 + UDP-galactose → GD1b + H+ + UDP | cytosol | 2.4.1.62 | B3GALT4 | -
Alpha-N-Acetylneuraminate Alpha-2, 8-Sialyltransferase | CMP-N-acetylneuraminate + GM3 → CMP + GD3 + H+ | cytosol | 2.4.99.8 | ST8SIA1 | -
(N-Acetylneuraminyl)-Galactosylglucosylceramide N-Acetylgalactosaminyltransferase | GD3 + UDP-N-acetyl-D-galactosamine → GD2 + H+ + UDP | cytosol | 2.4.1.92 | B4GALNT1 | -
Alpha-N-Acetylneuraminate Alpha-2, 8-Sialyltransferase | CMP-N-acetylneuraminate + GD3 → CMP + GT3 + H+ | cytosol | 2.4.99.8, 2.4.99.- | ST8SIA1 or ST8SIA5 | -
HMR_0856 | GT3 + UDP-N-acetyl-D-galactosamine → GT2 + H+ + UDP | cytosol | 2.4.1.92 | B4GALNT1 | -
HMR_0857 | GT2 + UDP-galactose → GT1c + H+ + UDP | cytosol | 2.4.1.62 | B3GALT4 | -
HMR_0858 | CMP-N-acetylneuraminate + GT1c → CMP + GQ1c + H+ | cytosol | - | ST6GALNAC2 | -
Beta-Galactosidase | GA1 + H2O → GA2 + galactose | cytosol | 3.2.1.23 | GLB1L and LCT and GLB1 and TMPPE | -
Lactosylceramide Alpha-2, 3-Sialyltransferase | CMP-N-acetylneuraminate + GA1 → CMP + GM1 + H+ | cytosol | 2.4.99.9 | ST3GAL5 | -